AGORA2 Bacteroides stercoris ERR2230142: Pyruvate metabolism
Organism: Bacteroides stercoris ERR2230142
11 reactions and 11 genes.

1. acetate kinase (ACKr), EC 2.7.2.1
   Acetate + ATP ⇌ Acetyl phosphate + ADP  (cytosol)
   Genes: ERR2230142.contigs.RAST.CDS.2193
   MetaNetX MNXR390

2. phosphotransacetylase (PTAr), EC 2.3.1.8
   Acetyl-CoA + phosphate ⇌ Acetyl phosphate + CoA  (cytosol)
   Genes: ERR2230142.contigs.RAST.CDS.2194
   MetaNetX MNXR4502

3. alcohol dehydrogenase (butanol) (ALCD4), EC 1.1.1.-
   butanol + NAD+ ⇌ Butanal + H+ + NADH  (cytosol)
   Genes: ERR2230142.contigs.RAST.CDS.1413 and unknown gene
   MetaNetX MNXR15352

4. D-Lactate dehydrogenase irreversible (D_LACD), EC 1.1.2.4, 1.1.2.5
   2 Ferricytochrome c + D-lactate → 2 Ferrocytochrome C + 2 H+ + Pyruvate  (cytosol)
   Genes: ERR2230142.contigs.RAST.CDS.94
   MetaNetX MNXR68632

5. D-Lactate Dehydrogenase (LDH_D), EC 1.1.1.28
   D-lactate + NAD+ ⇌ H+ + NADH + Pyruvate  (cytosol)
   Genes: ERR2230142.contigs.RAST.CDS.94
   Rhea 16372; KEGG R00704; MetaNetX MNXR101037

6. pyruvate formate lyase (PFL), EC 2.3.1.54
   CoA + Pyruvate → Acetyl-CoA + Formate  (cytosol)
   Genes: ERR2230142.contigs.RAST.CDS.154 or ERR2230142.contigs.RAST.CDS.153
   MetaNetX MNXR4175

7. Pyruvate-flavodoxin oxidoreductase (EC 1.2.7.-) (POR4), EC 1.2.7.1
   Acetyl-CoA + CO2 + Reduced ferredoxin ⇌ CoA + Oxidized ferredoxin + H+ + Pyruvate  (cytosol)
   Genes: ERR2230142.contigs.RAST.CDS.1685
   MetaNetX MNXR84837

8. D-lactate dehydrogenase (LDH_D2), EC 1.1.2.4
   D-lactate + Ubiquinone-8 → Pyruvate + Ubiquinol-8  (cytosol)
   Genes: ERR2230142.contigs.RAST.CDS.94
   MetaNetX MNXR69308

9. Malic Enzyme (NADP) (ME2), EC 1.1.1.40
   L-malate + NADP+ → CO2 + NADPH + Pyruvate  (cytosol)
   Genes: ERR2230142.contigs.RAST.CDS.2929
   Rhea 18256; KEGG R00216; MetaNetX MNXR101443

10. Methylglyoxal Synthase (MGSA), EC 4.2.3.3
   Dihydroxyacetone phosphate → methylglyoxal + phosphate  (cytosol)
   Genes: ERR2230142.contigs.RAST.CDS.2782 or ERR2230142.contigs.RAST.CDS.839
   Rhea 17940; KEGG R01016; MetaNetX MNXR101551

11. Lactoylglutathione Lyase (LGTHL), EC 4.4.1.5
   Reduced glutathione + methylglyoxal → (R)-S-lactoylglutathionate(1-)  (cytosol)
   Genes: ERR2230142.contigs.RAST.CDS.90
   Rhea 19072; KEGG R02530; MetaNetX MNXR100355

Genes: ERR2230142.contigs.RAST.CDS.2193, ERR2230142.contigs.RAST.CDS.1413, ERR2230142.contigs.RAST.CDS.94, ERR2230142.contigs.RAST.CDS.90, ERR2230142.contigs.RAST.CDS.2929, ERR2230142.contigs.RAST.CDS.2782, ERR2230142.contigs.RAST.CDS.839, ERR2230142.contigs.RAST.CDS.154, ERR2230142.contigs.RAST.CDS.153, ERR2230142.contigs.RAST.CDS.1685, ERR2230142.contigs.RAST.CDS.2194